# Carbapenem biosynthesis - Weissella sagaensis
KEGG pathway wsa00332
Organism: Weissella sagaensis (Prokaryotes > Bacteria > Bacilli > Weissella)
Projected from a reference pathway through KEGG orthologs, so not all of it need apply to this organism.
Only part of this genome's gene assignments is listed here.
Class: Metabolism > Biosynthesis of other secondary metabolites

Carbapenems are broad-spectrum beta-lactam antibiotics, which are often considered as the antibiotics of last resort. A naturally occurring carbapenem, thienamycin, was first discovered in Streptomyces cattleya. This diagram shows how a simple carbapenem, carbapenem-3-carboxylate, is synthesized from malonyl-CoA and pyrroline-5-carboxylate. For structurally complex carbapenems, such as thienamycin, olivanic acid, epi-thienamycin and carbapenems of the OA-6129 group, uncertainty remains about the mechanism and timing for the inversion of the C-5 carbapenam bridgehead, the desaturation of the C-2/C-3 bond and the attachment of the C-2 and C-6 side chains.

## Reactions
  L-Glutamate => L-Glutamyl 5-phosphate. ATP + L-Glutamate <=> ADP + L-Glutamyl 5-phosphate (R00239, EC 2.7.2.11). Catalysed by glutamate 5-kinase: proB (AB9G37_07765).
